Base-Excision Repair, AP Site Formation

Organism: Mus musculus
Source: Reactome R-MMU-73929; GO: base-excision repair, AP site formation (GO:0006285)

Inferred computationally, by protein orthology, from the curated human pathway; names of forms and residue numbers follow that pathway's proteins.

Evidence (PubMed): 10583946, 11937636

Parent pathway: Base Excision Repair
Sub-pathways:
- Depurination
- Depyrimidination

Participating genes (sub-pathways included) (51): Acd, H2ab1, H2ab2, H2ab3, H2ac1, H2ac10, H2ac11, H2ac12, H2ac13, H2ac15, H2ac20, H2ac22, H2ac23, H2ac4, H2ac6, H2ac7, H2ac8, H2aj, H2ax, H2az2, H2bc1, H2bc12, H2bc18, H2bc21, H2bc22, H2bc26, H2bc27, H2bc3, H2bc4, H2bc7, H2bc9, H3f4, H4c1, Hist1h2ap, Hist2h2aa1, Mbd4, Mpg, Mutyh, Neil1, Neil2, Neil3, Nthl1, Ogg1, Pot1a, Smug1, Tdg, Terf1, Terf2, Terf2ip, Tinf2, Ung